A KEGG organism pathway
Organism: Nitrosopumilus piranensis (Prokaryotes > Archaea > Nitrososphaerota > Nitrosopumilus)
Genes are placed on KEGG's reference pathway by orthology. The organism may not use every step.
Only part of this genome's gene assignments is listed here.

## Reactions
- Glycerone phosphate => sn-Glycerol 1-phosphate. sn-Glycerol 1-phosphate + NAD+ <=> Glycerone phosphate + NADH + H+ (R05679, EC 1.1.1.261). Catalysed by glycerol-1-phosphate dehydrogenase [NAD(P)+]: egsA (NPIRD3C_0179).
- sn-Glycerol 1-phosphate => 3-(O-Geranylgeranyl)-sn-glycerol 1-phosphate. Geranylgeranyl diphosphate + sn-Glycerol 1-phosphate <=> Diphosphate + 3-(O-Geranylgeranyl)-sn-glycerol 1-phosphate (R04158, EC 2.5.1.41). Catalysed by phosphoglycerol geranylgeranyltransferase: NPIRD3C_0251.
- 2,3-Bis-(O-geranylgeranyl)-sn-glycerol 1-phosphate => 2,3-Bis-(O-phytanyl)-sn-glycerol 1-phosphate. 2,3-Bis-(O-phytanyl)-sn-glycerol 1-phosphate + 8 NAD+ <=> 2,3-Bis-(O-geranylgeranyl)-sn-glycerol 1-phosphate + 8 NADH + 8 H+ (R10325, EC 1.3.1.101). Catalysed by digeranylgeranylglycerophospholipid reductase: NPIRD3C_1636.
- 2,3-Bis-(O-geranylgeranyl)-sn-glycerol 1-phosphate => 2,3-Bis-(O-phytanyl)-sn-glycerol 1-phosphate. 2,3-Bis-(O-phytanyl)-sn-glycerol 1-phosphate + 8 NADP+ <=> 2,3-Bis-(O-geranylgeranyl)-sn-glycerol 1-phosphate + 8 NADPH + 8 H+ (R10326, EC 1.3.1.101). Catalysed by digeranylgeranylglycerophospholipid reductase: NPIRD3C_1636.
- 2,3-Bis-(O-geranylgeranyl)-sn-glycerol 1-phosphate => 2,3-Bis-(O-phytanyl)-sn-glycerol 1-phosphate. 2,3-Bis-(O-phytanyl)-sn-glycerol 1-phosphate + Acceptor <=> 2,3-Bis-(O-geranylgeranyl)-sn-glycerol 1-phosphate + Reduced acceptor (R10331, EC 1.3.7.11). Catalysed by digeranylgeranylglycerophospholipid reductase: NPIRD3C_1636.
- Glycerone phosphate => sn-Glycerol 1-phosphate. sn-Glycerol 1-phosphate + NADP+ <=> Glycerone phosphate + NADPH + H+ (R05680, EC 1.1.1.261). Catalysed by glycerol-1-phosphate dehydrogenase [NAD(P)+]: egsA.

The pathway described above: Glycerophospholipid metabolism - Nitrosopumilus piranensis
KEGG pathway nid00564
Class: Metabolism > Lipid metabolism
